Glycerol degradation via glycerol kinase pathway in Streptomyces liangshanensis

Class: Polyol metabolism. Proteins placed by automatic annotation (unreviewed entries).

Sub-pathway: sn-glycerol 3-phosphate from glycerol
Step 1 of 1: glycerol kinase (EC 2.7.1.30). Genes: glpK (HA039_27845, A0A6G9H500)
  glycerol + ATP = sn-glycerol 3-phosphate + ADP + H(+) [RHEA:21644]
